Gut microbiome atlas model msp_1819: Reactions with no subsystem (part 2 of 3)
Organism: unclassified Lachnospiraceae (metagenomic species pangenome msp_1819)
443 reactions.

reaction | equation | compartment | EC | gene rule | PMID
rxn02875: N-Acetylmuramoyl-Ala amidohydrolase | H2O + N-Acetylmuramoyl-Ala ⇌ L-Alanine + N-Acetyl-D-muramoate | cytosol | 3.5.1.28 | - | -
rxn14346: N-Acetylmuramoyl-Ala amidohydrolase | H2O + N-Acetylmuramoyl-Ala ⇌ L-Alanine + N-Acetylmuramate | cytosol | 3.5.1.28 | - | -
rxn02922: Trihexosylceramide N-acetylhexosaminohydrolase | H2O + Globoside → N-Acetyl-D-chondrosamine + Trihexosylceramide | cytosol | 3.2.1.52 | - | -
rxn02936: 3-Phospho-D-erythronate hydro-lyase | 3-Phospho-D-erythronate ⇌ H2O + Phosphoenol-4-deoxy-3-tetrulosonate | cytosol | 4.2.1.11 | - | -
rxn02990: (S)-4-Amino-5-oxopentanoate:NADP+ 5-oxidoreductase | NADP + Phosphate + L-Glutamate1-semialdehyde ⇌ NADPH + L-Glutamyl 1-phosphate | cytosol | 1.2.1.41 | - | -
rxn03094: Glycodeoxycholate amidohydrolase | H2O + Glycodeoxycholate ⇌ Glycine + Deoxycholate | cytosol | 3.5.1.24 | - | -
rxn03095: Taurodeoxycholate amidohydrolase | H2O + Taurodeoxycholate ⇌ Taurine + Deoxycholate | cytosol | 3.5.1.24 | - | -
rxn03102: 1-(1-Alkenyl)-sn-glycero-3-phosphocholine acylhydrolase | H2O + 1-Alkenylglycerophosphocholine → H+ + Glycerophosphocholine + Alkenate | cytosol | 3.1.1.5 | - | -
rxn03106: 3alpha,7alpha-Dihydroxy-5beta-cholestan-26-al:NAD+ oxidoreductase | H2O + NAD + 3alpha,7alpha-Dihydroxy-5beta-cholestan-26-al → NADH + 2 H+ + 3alpha,7alpha-Dihydroxy-5beta-cholestanate | cytosol | 1.2.1.3 | - | -
rxn03123: UDPgalactose:beta-D-galactosyl-1,4-N-acetyl-D-glucosamine | UDP-galactose + N-Acetyllactosamine ⇌ UDP + alpha-D-Galactosyl-1,3-beta-D-galactosyl-1,4-N-acetyl-D-glucosamine | cytosol | 2.4.1.87 | - | -
rxn03158: UDPgalactose:beta-D-galactosyl-beta-1,4-N-acetyl-D-glucosaminyl- | UDP-galactose + beta-D-Galactosyl-beta-1,4-N-acetyl-D-glucosaminylglycopeptide ⇌ UDP + alpha-D-Galactosyl-1,3-D-galactosylbeta-1,4-N-acetyglucosaminyl- glycopeptide | cytosol | 2.4.1.87 | - | -
rxn03264: ATP:L-methione S-adenosyltransferase | H2O + ATP + Selenomethionine ⇌ Phosphate + PPi + Se-Adenosylselenomethionine | cytosol | 2.5.1.6 | - | -
rxn03269: dTDP-6-deoxy-L-mannose:NADP+ 4-oxidoreductase | NADPH + H+ + GDP-4-oxo-L-rhamnose → NADP + GDP-L-rhamnose | cytosol | 1.1.1.133 | - | -
rxn03372: ATP:adenylylsulfate 3'-phosphotransferase | ATP + Adenylylselenate ⇌ ADP + H+ + 3'-Phosphoadenylylselenate | cytosol | 2.7.1.25 | - | -
rxn03409: Undecaprenyl-diphospho-N-acetylmuramoyl-(N-acetylglucosamine)- | ATP + NH3 + Undecaprenyl-diphospho-N-acetylmuramoyl--N-acetylglucosamine-L-ala-D-glu-meso-2-6-diaminopimeloyl-D-ala-D-ala → ADP + Phosphate + H+ + Undecaprenyl-diphospho-N-acetylmuramoyl-(N-acetylglucosamine)-L-alanyl-D-glutaminyl-meso-2,6-diaminopimeloyl-D-alanyl-D-alanine | cytosol | 6.3.1.2 | - | -
rxn03462: Gal-beta1->3GalNAc-beta1->4Gal-beta1->4Glc-beta1->1'Cer | H2O + GA1 → Galactose + GA2 | cytosol | 3.2.1.23 | - | -
rxn02495: beta-D-Galactosyl-1,4-beta-D-glucosylceramide | H2O + GA2 → N-Acetyl-D-chondrosamine + LacCer | cytosol | 3.2.1.52 | - | -
rxn03465: Acylneuraminyl hydrolase | H2O + GQ1 → Neu5Ac + GT1b | cytosol | 3.2.1.18 | - | -
rxn03467 | H2O + GT1b → Neu5Ac + GD1b | cytosol | 3.2.1.18 | - | -
rxn03553: ADPglucose:sn-glycerol-3-phosphate 2-beta-D-glucosyltransferase | H2O + 3-Chloroallyl aldehyde → 3 H+ + cis-3-Chloroacrylic acid | cytosol | 1.2.1.3 | - | -
rxn03608: 2-Hydroxy-5-methyl-cis,cis-muconic semialdehyde formylhydrolase | H2O + 2-Hydroxy-5-methyl-cis,cis-muconic semialdehyde → Formate + H+ + 2-Oxohex-trans-4-enoate | cytosol | 3.7.1.9 | - | -
rxn06947: Formyl-L-methionyl peptide amidohydrolase | H2O + Formyl-L-methionyl peptide ⇌ Formate + H+ + Methionyl peptide | cytosol | 3.5.1.88 | - | -
rxn03891: trans-hexaprenyltranstransferase | Isopentenyldiphosphate + all-trans-Hexaprenyl diphosphate → PPi + all-trans-Heptaprenyl diphosphate | cytosol | 2.5.1.30 | - | -
rxn12008 | Isopentenyldiphosphate + all-trans-Heptaprenyl diphosphate → PPi + Farnesylfarnesylgeraniol | cytosol | 2.5.1.- | - | -
rxn05028: (E)-octaprenyl-diphosphate:isopentenyl-diphosphate | Isopentenyldiphosphate + Farnesylfarnesylgeraniol → PPi + Solanesyl diphosphate | cytosol | 2.5.1.11 | - | -
rxn14012: (E)-nonaprenyl-diphosphate:isopentenyl-diphosphatenonaprenyltranstransferase | Isopentenyldiphosphate + Solanesyl diphosphate → PPi + all trans Decaprenyl diphosphate | cytosol | 2.5.1.- | - | -
rxn05030: di-trans,poly-cis-decaprenyl-diphosphate:isopentenyl-diphosphate | Isopentenyldiphosphate + all trans Decaprenyl diphosphate → PPi + Bactoprenyl diphosphate | cytosol | 2.5.1.31 | - | -
rxn08958: murein polymerizing transglycosylase 2 (three linked units) | Undecaprenyl-diphospho-N-acetylmuramoyl--N-acetylglucosamine-L-ala-D-glu-meso-2-6-diaminopimeloyl-D-ala-D-ala + two linked disacharide pentapeptide murein units (uncrosslinked, middle of chain) ⇌ Bactoprenyl diphosphate + three linked disacharide pentapeptide murein units (uncrosslinked, middle of chain) | cytosol | - | - | -
rxn08889: murein crosslinking transpeptidase 1A:(A2pm->D-ala) (periplasm) | three linked disacharide pentapeptide murein units (uncrosslinked, middle of chain) ⇌ 2 D-Alanine + three disacharide linked murein units (pentapeptide crosslinked tetrapeptide (A2pm->D-ala) tetrapeptide corsslinked tetrapeptide (A2pm->D-ala)) (middle of chain) | cytosol | - | - | -
rxn08890: murein D,D-carboxypeptidase (murein5px4p) (periplasm) | H2O + two disacharide linked murein units, pentapeptide crosslinked tetrapeptide (A2pm->D-ala) (middle of chain) ⇌ D-Alanine + two disacharide linked murein units, tetrapeptide corsslinked tetrapeptide (A2pm->D-ala) (middle of chain) | cytosol | 3.4.16.4 | - | -
rxn08891: murein D,D-carboxypeptidase (murein5px4px4p) (periplasm) | H2O + three disacharide linked murein units (pentapeptide crosslinked tetrapeptide (A2pm->D-ala) tetrapeptide corsslinked tetrapeptide (A2pm->D-ala)) (middle of chain) ⇌ D-Alanine + three disacharide linked murein units (tetrapeptide crosslinked tetrapeptide (A2pm->D-ala) & tetrapeptide corsslinked tetrapeptide (A2pm->D-ala)) (middle of chain) | cytosol | 3.4.16.4 | - | -
rxn08892: murein D,D-carboxypeptidase (murein5p5p) (periplasm) | H2O + two linked disacharide pentapeptide murein units (uncrosslinked, middle of chain) ⇌ D-Alanine + two linked disacharide pentapeptide and tetrapeptide murein units (uncrosslinked, middle of chain) | cytosol | 3.4.16.4 | - | -
rxn08893: murein D,D-carboxypeptidase (murein5p4p) (periplasm) | H2O + two linked disacharide pentapeptide and tetrapeptide murein units (uncrosslinked, middle of chain) ⇌ D-Alanine + two linked disacharide tetrapeptide murein units (uncrosslinked, middle of chain) | cytosol | 3.4.16.4 | - | -
rxn08894: murein D,D-carboxypeptidase (murein5p3p) (periplasm) | H2O + two linked disacharide pentapeptide and tripeptide murein units (uncrosslinked, middle of chain) ⇌ D-Alanine + two linked disacharide tetrapeptide and tripeptide murein units (uncrosslinked, middle of chain) | cytosol | 3.4.16.4 | - | -
rxn08927: murein L,D-carboxypeptidase (murein4p4p) (periplasm) | H2O + two linked disacharide tetrapeptide murein units (uncrosslinked, middle of chain) ⇌ D-Alanine + two linked disacharide tetrapeptide and tripeptide murein units (uncrosslinked, middle of chain) | cytosol | 3.4.17.13 | - | -
rxn08929: murein L,D-carboxypeptidase (murein4p3p) (periplasm) | H2O + two linked disacharide tetrapeptide and tripeptide murein units (uncrosslinked, middle of chain) ⇌ D-Alanine + two linked disacharide tripeptide murein units (uncrosslinked, middle of chain) | cytosol | 3.4.17.13 | - | -
rxn10191: D-alanine-poly(phosphoribitol) ligase | 45 ATP + 45 D-Alanine + Prenol-45n teichoic acid → 45 PPi + 45 AMP + Prenol-45n teichoic acid-alanine substituted | cytosol | 6.1.1.13 | - | -
rxn10196: Teichoic acid (D-alanine substituted) export | Prenol-45n teichoic acid-alanine substituted + Peptidoglycan polymer (n-1 subunits) → Undecaprenylphosphate + glycerol teichoic acid (n=45), linked, D-ala substituted | cytosol | 3.6.3.40 | - | -
rxn08897: murein D,D-endopeptidase (murein5px4p) (periplasm) | H2O + two disacharide linked murein units, pentapeptide crosslinked tetrapeptide (A2pm->D-ala) (middle of chain) ⇌ two linked disacharide pentapeptide and tetrapeptide murein units (uncrosslinked, middle of chain) | cytosol | - | - | -
rxn04016: S-adenosyl-L-methionine:(E)-prop-1-ene-1,2,3-tricarboxylate | S-Adenosyl-L-methionine + trans-Aconitate → S-Adenosyl-homocysteine + (E)-3-(Methoxycarbonyl)pent-2-enedioate | cytosol | 2.1.1.144 | - | -
rxn04943: L-iditol:NAD+ 2-oxidoreductase | NADH + H+ + L-Sorbose → NAD + L-Iditol | cytosol | 1.1.1.14 | - | -
rxn04960: CoA:NADP+ oxidoreductase | NADPH + H+ + CoA-disulfide → NADP + 2 CoA | cytosol | 1.8.1.14 | - | -
rxn05050: 5'-ribonucleotide phosphohydrolase | H2O + 5'-Ribonucleotide → Phosphate + H+ + Ribonucleoside | cytosol | 3.1.3.5 | - | -
rxn05089: S-prenyl-L-cysteine:oxygen oxidoreductase | H2O + O2 + Prenyl-L-cysteine → H2O2 + L-Cysteine + Prenal | cytosol | 1.8.3.5 | - | -
rxn05247: FACOAL140(ISO) | ATP + CoA + H+ + fa1 → PPi + AMP + fa1coa | cytosol | 6.2.1.3 | - | -
rxn05269: G3POA_BS | Glycerol-3-phosphate + 0.1 Palmitoyl-CoA + 0.03 strcoa + 0.03 Myristoyl-CoA + 0.07 fa11coa + 0.17 fa12coa + 0.01 fa1coa + 0.2 fa3coa + 0.34 fa4coa + 0.05 fa6coa ⇌ CoA + 0.01 1ag3p_BS | cytosol | 2.3.1.15 | - | -
rxn10410: glycerol-3-phosphate O-acyltransferase | Glycerol-3-phosphate + 0.1 Palmitoyl-CoA + 0.03 strcoa + 0.03 Myristoyl-CoA + 0.07 Iso-C17:0 CoA + 0.17 Anteiso-C17:0 CoA + 0.01 Iso-C14:0 CoA + 0.2 Iso-C15:0 CoA + 0.34 Anteiso-C15:0 CoA + 0.05 Iso-C16:0 CoA ⇌ CoA + 0.01 1ag3p_BS | cytosol | 2.3.1.15 | - | -
rxn10207: isotetradecanoyl-glycerol-3-phosphate O-acyltransferase | Glycerol-3-phosphate + fa1coa → CoA + 1-isotetradecanoyl-sn-glycerol 3-phosphate | cytosol | 2.3.1.15 | - | -
rxn10216: isotetradecanoyl-1-acylglycerol-3-phosphate O-acyltransferase | fa1coa + 1-isotetradecanoyl-sn-glycerol 3-phosphate → CoA + 1,2-diisotetradecanoyl-sn-glycerol 3-phosphate | cytosol | 2.3.1.51 | - | -
rxn05248: FACOAL150(anteiso) | ATP + CoA + H+ + fa4 → PPi + AMP + fa4coa | cytosol | 6.2.1.3 | - | -
rxn10209: anteisopentadecanoyl-glycerol-3-phosphate O-acyltransferase | Glycerol-3-phosphate + fa4coa → CoA + 1-anteisopentadecanoyl-sn-glycerol 3-phosphate | cytosol | 2.3.1.15 | - | -
rxn10218: anteisopentadecanoyl-1-acylglycerol-3-phosphate O-acyltransferase | fa4coa + 1-anteisopentadecanoyl-sn-glycerol 3-phosphate → CoA + 1,2-dianteisopentadecanoyl-sn-glycerol 3-phosphate | cytosol | 2.3.1.51 | - | -
rxn05249: FACOAL150(ISO) | ATP + CoA + H+ + fa3 → PPi + AMP + fa3coa | cytosol | 6.2.1.3 | - | -
rxn10208: isopentadecanoyl-glycerol-3-phosphate O-acyltransferase | Glycerol-3-phosphate + fa3coa → CoA + 1-isopentadecanoyl-sn-glycerol 3-phosphate | cytosol | 2.3.1.15 | - | -
rxn10217: isopentadecanoyl-1-acylglycerol-3-phosphate O-acyltransferase | fa3coa + 1-isopentadecanoyl-sn-glycerol 3-phosphate → CoA + 1,2-diisopentadecanoyl-sn-glycerol 3-phosphate | cytosol | 2.3.1.51 | - | -
rxn05250: FACOAL160(ISO) | ATP + CoA + H+ + fa6 → PPi + AMP + fa6coa | cytosol | 6.2.1.3 | - | -
rxn10210: isohexadecanoyl-glycerol-3-phosphate O-acyltransferase | Glycerol-3-phosphate + fa6coa → CoA + 1-isohexadecanoyl-sn-glycerol 3-phosphate | cytosol | 2.3.1.15 | - | -
rxn10219: isohexadecanoyl-1-acylglycerol-3-phosphate O-acyltransferase | fa6coa + 1-isohexadecanoyl-sn-glycerol 3-phosphate → CoA + 1,2-diisohexadecanoyl-sn-glycerol 3-phosphate | cytosol | 2.3.1.51 | - | -
rxn05251: FACOAL170(anteiso) | ATP + CoA + H+ + fa12 → PPi + AMP + fa12coa | cytosol | 6.2.1.3 | - | -
rxn10206: anteisoheptadecanoyl-glycerol-3-phosphate O-acyltransferase | Glycerol-3-phosphate + fa12coa → CoA + 1-anteisoheptadecanoyl-sn-glycerol 3-phosphate | cytosol | 2.3.1.15 | - | -
rxn10215: anteisoheptadecanoyl-1-acylglycerol-3-phosphate O-acyltransferase | fa12coa + 1-anteisoheptadecanoyl-sn-glycerol 3-phosphate → CoA + 1,2-dianteisoheptadecanoyl-sn-glycerol 3-phosphate | cytosol | 2.3.1.51 | - | -
rxn05252: FACOAL170(ISO) | ATP + CoA + H+ + fa11 → PPi + AMP + fa11coa | cytosol | 6.2.1.3 | - | -
rxn10205: isoheptadecanoyl-glycerol-3-phosphate O-acyltransferase | Glycerol-3-phosphate + fa11coa → CoA + 1-isoheptadecanoyl-sn-glycerol 3-phosphate | cytosol | 2.3.1.15 | - | -
rxn10214: isoheptadecanoyl-1-acylglycerol-3-phosphate O-acyltransferase | fa11coa + 1-isoheptadecanoyl-sn-glycerol 3-phosphate → CoA + 1,2-diisoheptadecanoyl-sn-glycerol 3-phosphate | cytosol | 2.3.1.51 | - | -
rxn05457: tetradecanoyl-ACP:[acyl-carrier-protein] transferase | CoA + Myristoyl-ACP ⇌ Myristoyl-CoA + ACP | cytosol | 2.3.1.1 | - | -
rxn10203: myristoyl-glycerol-3-phosphate O-acyltransferase | Glycerol-3-phosphate + Myristoyl-CoA → CoA + 1-tetradecanoyl-sn-glycerol 3-phosphate | cytosol | 2.3.1.15 | - | -
rxn08084: 1-tetradecanoyl-sn-glycerol 3-phosphate O-acyltransferase (n-C14:0) | Myristoyl-ACP + 1-tetradecanoyl-sn-glycerol 3-phosphate → ACP + 1,2-ditetradecanoyl-sn-glycerol 3-phosphate | cytosol | 2.3.1.51 | - | -
rxn08085: 1-tetradec-7-enoyl-sn-glycerol 3-phosphate O-acyltransferase (n-C14:1) | Tetradecenoyl-ACP + 1-tetradec-7-enoyl-sn-glycerol 3-phosphate ⇌ ACP + 1,2-ditetradec-7-enoyl-sn-glycerol 3-phosphate | cytosol | 2.3.1.51 | - | -
rxn08089: 1-octadec-7-enoyl-sn-glycerol 3-phosphate O-acyltransferase (n-C18:1) | Octadecenoyl-ACP + 1-octadec-11-enoyl-sn-glycerol 3-phosphate ⇌ ACP + 1,2-dioctadec-11-enoyl-sn-glycerol 3-phosphate | cytosol | 2.3.1.51 | - | -
rxn08548: glycerol-3-phosphate acyltransferase (C14:1) | Glycerol-3-phosphate + Tetradecenoyl-ACP ⇌ ACP + 1-tetradec-7-enoyl-sn-glycerol 3-phosphate | cytosol | 2.3.1.15 | - | -
rxn08552: glycerol-3-phosphate acyltransferase (C18:1) | Glycerol-3-phosphate + Octadecenoyl-ACP ⇌ ACP + 1-octadec-11-enoyl-sn-glycerol 3-phosphate | cytosol | 2.3.1.15 | - | -
rxn08802: Lysophospholipase L1 (2-acylglycerophosphotidate, n-C18:1) (periplasm) | H2O + 1-octadec-11-enoyl-sn-glycerol 3-phosphate → H+ + Glycerol-3-phosphate + octadecenoate | cytosol | 3.1.1.5 | - | -
rxn08546: glycerol-3-phosphate acyltransferase (C12:0) | Glycerol-3-phosphate + Dodecanoyl-ACP → ACP + 1-dodecanoyl-sn-glycerol 3-phosphate | cytosol | 2.3.1.15 | - | -
rxn08083: 1-tetradecanoyl-sn-glycerol 3-phosphate O-acyltransferase (n-C12:0) | Dodecanoyl-ACP + 1-dodecanoyl-sn-glycerol 3-phosphate → ACP + 1,2-didodecanoyl-sn-glycerol 3-phosphate | cytosol | 2.3.1.51 | - | -
rxn08796: Lysophospholipase L1 (2-acylglycerophosphotidate, n-C12:0) (periplasm) | H2O + 1-dodecanoyl-sn-glycerol 3-phosphate → H+ + Glycerol-3-phosphate + ddca | cytosol | 3.1.1.5 | - | -
rxn08547: glycerol-3-phosphate acyltransferase (C14:0) | Glycerol-3-phosphate + Myristoyl-ACP → ACP + 1-tetradecanoyl-sn-glycerol 3-phosphate | cytosol | 2.3.1.15 | - | -
rxn08797: Lysophospholipase L1 (2-acylglycerophosphotidate, n-C14:0) (periplasm) | H2O + 1-tetradecanoyl-sn-glycerol 3-phosphate → H+ + Glycerol-3-phosphate + Myristic acid | cytosol | 3.1.1.5 | - | -
rxn08549: glycerol-3-phosphate acyltransferase (C16:0) | Glycerol-3-phosphate + Palmitoyl-ACP → ACP + 1-hexadecanoyl-sn-glycerol 3-phosphate | cytosol | 2.3.1.15 | - | -
rxn08086: 1-hexadecanoyl-sn-glycerol 3-phosphate O-acyltransferase (n-C16:0) | Palmitoyl-ACP + 1-hexadecanoyl-sn-glycerol 3-phosphate → ACP + 1,2-dihexadecanoyl-sn-glycerol 3-phosphate | cytosol | 2.3.1.51 | - | -
rxn08799: Lysophospholipase L1 (2-acylglycerophosphotidate, n-C16:0) (periplasm) | H2O + 1-hexadecanoyl-sn-glycerol 3-phosphate → H+ + Glycerol-3-phosphate + Palmitate | cytosol | 3.1.1.5 | - | -
rxn08550: glycerol-3-phosphate acyltransferase (C16:1) | Glycerol-3-phosphate + Hexadecenoyl-ACP → ACP + 1-hexadec-9-enoyl-sn-glycerol 3-phosphate | cytosol | 2.3.1.15 | - | -
rxn08087: 1-hexadec-7-enoyl-sn-glycerol 3-phosphate O-acyltransferase (n-C16:1) | Hexadecenoyl-ACP + 1-hexadec-9-enoyl-sn-glycerol 3-phosphate → ACP + 1,2-dihexadec-9-enoyl-sn-glycerol 3-phosphate | cytosol | 2.3.1.51 | - | -
rxn08800: Lysophospholipase L1 (2-acylglycerophosphotidate, n-C16:1) (periplasm) | H2O + 1-hexadec-9-enoyl-sn-glycerol 3-phosphate → H+ + Glycerol-3-phosphate + hexadecenoate | cytosol | 3.1.1.5 | - | -
rxn08551: glycerol-3-phosphate acyltransferase (C18:0) | Glycerol-3-phosphate + Octadecanoyl-ACP → ACP + 1-octadecanoyl-sn-glycerol 3-phosphate | cytosol | 2.3.1.15 | - | -
rxn08088: 1-octadecanoyl-sn-glycerol 3-phosphate O-acyltransferase (n-C18:0) | Octadecanoyl-ACP + 1-octadecanoyl-sn-glycerol 3-phosphate → ACP + 1,2-dioctadecanoyl-sn-glycerol 3-phosphate | cytosol | 2.3.1.51 | - | -
rxn08801: Lysophospholipase L1 (2-acylglycerophosphotidate, n-C18:0) (periplasm) | H2O + 1-octadecanoyl-sn-glycerol 3-phosphate → H+ + Glycerol-3-phosphate + ocdca | cytosol | 3.1.1.5 | - | -
rxn10202: palmitoyl-glycerol-3-phosphate O-acyltransferase | Glycerol-3-phosphate + Palmitoyl-CoA → CoA + 1-hexadecanoyl-sn-glycerol 3-phosphate | cytosol | 2.3.1.15 | - | -
rxn10211: palmitoyl-1-acylglycerol-3-phosphate O-acyltransferase | Palmitoyl-CoA + 1-hexadecanoyl-sn-glycerol 3-phosphate → CoA + 1,2-dihexadecanoyl-sn-glycerol 3-phosphate | cytosol | 2.3.1.51 | - | -
rxn08454: fatty-acid-CoA ligase (octadecanoate transport via vectoral Co-A coupling) | ATP + CoA + H+ + ocdca → PPi + AMP + strcoa | cytosol | 6.2.1.3 | - | -
rxn10213: stearoyl-1-acylglycerol-3-phosphate O-acyltransferase | strcoa + 1-octadecanoyl-sn-glycerol 3-phosphate → CoA + 1,2-dioctadecanoyl-sn-glycerol 3-phosphate | cytosol | 2.3.1.51 | - | -
rxn08453: fatty-acid-CoA ligase (hexadecenoate transport via vectoral Co-A coupling) | ATP + CoA + H+ + hexadecenoate → PPi + AMP + Hexadecenoyl-CoA | cytosol | 6.2.1.3 | - | -
rxn10212: myristoyl-1-acylglycerol-3-phosphate O-acyltransferase | Myristoyl-CoA + 1-tetradecanoyl-sn-glycerol 3-phosphate → CoA + 1,2-ditetradecanoyl-sn-glycerol 3-phosphate | cytosol | 2.3.1.51 | - | -
rxn08449: fatty-acid-CoA ligase (dodecanoate transport via vectoral Co-A coupling) | ATP + CoA + H+ + ddca → PPi + AMP + Lauroyl-CoA | cytosol | 6.2.1.3 | - | -
rxn08455: fatty-acid-CoA ligase (octadecenoate transport via vectoral Co-A coupling) | ATP + CoA + H+ + octadecenoate → PPi + AMP + Octadecenoyl-CoA | cytosol | 6.2.1.3 | - | -
rxn08798: Lysophospholipase L1 (2-acylglycerophosphotidate, n-C14:1) (periplasm) | H2O + 1-tetradec-7-enoyl-sn-glycerol 3-phosphate → H+ + Glycerol-3-phosphate + tetradecenoate | cytosol | 3.1.1.5 | - | -
rxn08451: fatty-acid-CoA ligase (tetradecenoate transport via vectoral Co-A coupling) | ATP + CoA + H+ + tetradecenoate → PPi + AMP + Tetradecenoyl-CoA | cytosol | 6.2.1.3 | - | -
rxn05733: cysteine synthase (Thiosulfate) | H2S2O3 + O-Acetyl-L-serine + trdrd → Acetate + Sulfite + L-Cysteine + trdox | cytosol | 4.2.99.8, 2.5.1.47, 2.5.1.49 | - | -
rxn05778 | NADH + NH3 + 2-Oxo acid → H2O + NAD + alpha-Amino acid | cytosol | 1.4.1.1, 1.4.1.2, 1.4.1.3, 1.4.1.4, 1.4.1.5, 1.4.1.7, 1.4.1.8, 1.4.1.9, 1.4.1.10, 1.4.1.12, 1.4.1.15, 1.4.1.19, 1.4.1.20 | - | -
rxn05779 | NADPH + NH3 + 2-Oxo acid → H2O + NADP + alpha-Amino acid | cytosol | 1.4.1.1, 1.4.1.2, 1.4.1.3, 1.4.1.4, 1.4.1.5, 1.4.1.7, 1.4.1.8, 1.4.1.9, 1.4.1.10, 1.4.1.12, 1.4.1.15, 1.4.1.19, 1.4.1.20 | - | -
rxn05824: Acyl-CoA hydrolase | H2O + Acyl-CoA → CoA + Carboxylic acid + H+ | cytosol | 3.1.2.18, 3.1.2.19, 3.1.2.20 | - | -
rxn05853: Aldehyde:NAD+ oxidoreductase | H2O + NAD + RCHO → NADH + Carboxylic acid + 2 H+ | cytosol | 1.2.1.3 | - | -
rxn05854: Acyl phosphate phosphohydrolase | H2O + Acyl phosphate → Phosphate + Carboxylic acid + 2 H+ | cytosol | 3.6.1.7 | - | -
rxn05874: Orthophosphoric-monoester phosphohydrolase (alkaline optimum) | H2O + Phosphate monoester → Phosphate + Alcohol + H+ | cytosol | 3.1.3.1, 3.1.3.2 | - | -
rxn12013: thiol-containing-reductant:hydroperoxide oxidoreductase | H2O + Alcohol + R-S-S-R → 2 RSH + ROOH | cytosol | 1.11.1.15 | - | -
rxn07199: thiol-containing-reductant:hydroperoxide oxidoreductase | 2 RSH + ROOH ⇌ H2O + ROH + R-S-S-R | cytosol | 1.11.1.15 | - | -
rxn05927: Dethiobiotin:sulfur sulfurtransferase | 2 S-Adenosyl-L-methionine + S + Dethiobiotin → 2 L-Methionine + BIOT + 2 5'-Deoxyadenosine | cytosol | 2.8.1.6 | - | -
rxn06768: Formate acetyltransferase-glycine | S-Adenosyl-L-methionine + Dihydroflavodoxin + [Formate C-acetyltransferase]-glycine ⇌ L-Methionine + 5'-Deoxyadenosine + Flavodoxin semiquinone + [Formate C-acetyltransferase]-glycin-2-yl radical | cytosol | 1.97.1.4 | - | -
rxn05934: L-Histidinal:NAD+ oxidoreductase | 2 NADH + H+ + L-Histidine → H2O + 2 NAD + L-Histidinal | cytosol | 1.1.1.23 | - | -
rxn05962: 2-Lysophosphatidylcholine acylhydrolase | 2 H2O + Lecithin → 2 Carboxylic acid + 2 H+ + Glycerophosphocholine | cytosol | 3.1.1.5 | - | -
rxn05990: triacylglycerol acylhydrolase | H2O + Triglyceride → Carboxylic acid + H+ + 1,2-Diacyl-sn-glycerol | cytosol | 3.1.1.3, 3.1.1.34, 3.1.1.79 | - | -
rxn06218: 1,2-Diacyl-sn-glycerol acylhydrolase | H2O + 1,2-Diacyl-sn-glycerol → Carboxylic acid + H+ + 2-Glyceride | cytosol | 3.1.1.3 | - | -
rxn05994: acyl-[acyl-carrier-protein]:NAD+ oxidoreductase | NADH + H+ + trans-2,3-Dehydroacyl-[acyl-carrier protein] → NAD + Acyl-[acyl-carrier protein] | cytosol | 1.3.1.9 | - | -
rxn06108: NADH:ubiquinone oxidoreductase | NADH + H+ + Q → NAD + QH2 | cytosol | 1.6.5.3 | - | -
rxn06194: Protein glutamine amidohydrolase | H2O + Protein glutamine → NH3 + Protein glutamate | cytosol | 3.5.1.44 | - | -
rxn06206: ATP:N-acyl-D-mannosamine 6-phosphotransferase | ATP + N-Acyl-D-mannosamine → ADP + N-Acyl-D-mannosamine 6-phosphate | cytosol | 2.7.1.60 | - | -
rxn06209: UDP-N-acetyl-D-glucosamine:phosphatidylinositol | UDP-N-acetylglucosamine + 1-Phosphatidyl-myo-inositol ⇌ UDP + N-Acetyl-D-glucosaminylphosphatidylinositol | cytosol | 2.4.1.198 | - | -
rxn06244: UDPgalactose:beta-D-galactosyl-1,4-N-acetyl-D-glucosaminide | UDP-galactose + beta-D-Galactosyl-1,4-N-acetyl-D-glucosaminyl-R ⇌ UDP + alpha-D-Galactosyl-1,3-beta-D-galactosyl-1,4-N-acetyl-D- glucosaminyl-R | cytosol | 2.4.1.87 | - | -
rxn06285 | S-Adenosyl-L-methionine + DNA adenine → S-Adenosyl-homocysteine + H+ + DNA 6-methylaminopurine | cytosol | 2.1.1.72 | - | -
rxn06298: tRNA-uridine uracilmutase | tRNA uridine → tRNA pseudouridine | cytosol | 5.4.99.12 | - | -
rxn06347: (3R)-3-Hydroxyacyl-CoA hydro-lyase | (R)-3-Hydroxyacyl-CoA ⇌ H2O + cis-2,3-Dehydroacyl-CoA | cytosol | 4.2.1.17 | - | -
rxn06394 | H2O + GM3 → Neu5Ac + LacCer | cytosol | 3.2.1.18 | - | -
rxn06485: tRNA-guanine:queuine tRNA-ribosyltransferase | Base Q + tRNA guanine → H+ + Guanine + tRNA queuine | cytosol | 2.4.2.29 | - | -
rxn06500: (S)-2-haloacid halidohydrolase | H2O + (S)-2-Haloacid ⇌ 2 H+ + Halide + (R)-2-Hydroxyacid | cytosol | 3.8.1.2, 3.8.1.10 | - | -
rxn06525: NADH:protein-disulfide oxidoreductase | NAD + Protein dithiol → NADH + H+ + Protein disulfide | cytosol | 1.8.1.8 | - | -
rxn06526: NADPH:protein-disulfide oxidoreductase | NADP + Protein dithiol ⇌ NADPH + H+ + Protein disulfide | cytosol | 1.8.1.8 | - | -
rxn06565: UDPglucose:poly(glycerol-phosphate) alpha-D-glucosyltransferase | UDP-glucose + (Glycerophosphate)n ⇌ UDP + alpha-D-Glucosylpoly(glycerol phosphate) | cytosol | 2.4.1.52 | - | -
rxn06584: S-(2-Hydroxyacyl)glutathione hydrolase | H2O + S-(2-Hydroxyacyl)glutathione → GSH + 2-Hydroxy carboxylate | cytosol | 3.1.2.6 | - | -
rxn08171: arsenate reductase | 2 GSH + 2 H+ + Arsenate ⇌ H2O + Oxidized glutathione + Arsenite | cytosol | 1.20.4.1 | - | -
rxn06624: Aminoacyl-tRNA aminoacylhydrolase | H2O + N-Substituted aminoacyl-tRNA → H+ + tRNA + N-Substituted amino acid | cytosol | 3.1.1.29 | - | -
rxn06648: 2'-Deoxyribonucleoside triphosphate:oxydized-thioredoxin | Ribonucleoside triphosphate + trdrd → H2O + 2'-Deoxyribonucleoside triphosphate + trdox | cytosol | 1.17.4.2 | - | -
rxn06701: Digalactosyl-diacylglycerol galactohydrolase | H2O + DGDG → Galactose + MGDG | cytosol | 3.2.1.22 | - | -
rxn06760 | H2O + GD1a → Neu5Ac + GM1 | cytosol | 3.2.1.18 | - | -
rxn06751: D-Galactosyl-N-acetyl-D-galactosaminyl-(N-acetylneuraminyl)-D- | H2O + GM1 → Galactose + GM2 | cytosol | 3.2.1.23 | - | -
rxn06752 | H2O + GM2 → Neu5Ac + GA2 | cytosol | 3.2.1.18 | - | -
rxn06823: Cyanoglycoside glucohydrolase | H2O + Cyanoglycoside → D-Glucose + Cyanohydrin | cytosol | 3.2.1.21 | - | -
rxn06869: UDP-glucose:1,2-diacyl-3-O-(alpha-D-glucopyranosyl)-sn-glycerol | UDP-glucose + 1,2-Diacyl-3-O-(alpha-D-glucopyranosyl)-sn-glycerol ⇌ UDP + Glcalpha1->2Glcalpha1->3acyl2Gro | cytosol | 2.4.1.208 | - | -
rxn06958: rubredoxin:superoxide oxidoreductase | 2 H+ + O2- + Reduced rubredoxin ⇌ H2O2 + Oxidized rubredoxin | cytosol | 1.15.1.2 | - | -
rxn07056 | H2O + Amide → NH3 + Carboxylic acid | cytosol | 3.5.1.1, 3.5.1.2, 3.5.1.3, 3.5.1.4, 3.5.1.5, 3.5.1.6, 3.5.1.12, 3.5.1.19, 3.5.1.20, 3.5.1.29, 3.5.1.30, 3.5.1.35, 3.5.1.38, 3.5.1.42, 3.5.1.43, 3.5.1.44 | - | -
rxn07846 | 2 GTP ⇌ 2 PPi + cdiGMP | cytosol | 4.6.1.- | - | -
rxn07987: 3-oxoacyl-[acyl-carrier-protein] reductase (n-C12:1) | NADPH + H+ + 3-oxo-cis-dodec-5-enoyl-[acyl-carrier protein] → NADP + (R)-3-hydroxy-cis-dodec-5-enoyl-[acyl-carrier protein] | cytosol | 1.1.1.100 | - | -
rxn07989: 3-oxoacyl-[acyl-carrier-protein] reductase (n-C14:1) | NADPH + H+ + 3-oxo-cis-myristol-7-eoyl-[acyl-carrier protein] → NADP + (R)-3-hydroxy-cis-myristol-7-eoyl-[acyl-carrier protein] | cytosol | 1.1.1.100 | - | -
rxn07991: 3-oxoacyl-[acyl-carrier-protein] reductase (n-C16:1) | NADPH + H+ + 3-oxo-cis-palm-9-eoyl-[acyl-carrier protein] → NADP + (R)-3-hydroxy-cis-palm-9-eoyl-[acyl-carrier protein] | cytosol | 1.1.1.100 | - | -
rxn07992: 3-oxoacyl-[acyl-carrier-protein] reductase (n-C18:0) | NADPH + H+ + 3-Oxooctadecanoyl-[acyl-carrier protein] → NADP + R-3-Hydroxyoctadecanoyl-acyl-carrierprotein- | cytosol | 1.1.1.100 | - | -
rxn07993: 3-oxoacyl-[acyl-carrier-protein] reductase (n-C18:1) | NADPH + H+ + 3-oxo-cis-vacc-11-enoyl-[acyl-carrier protein] → NADP + (R)-3-hydroxy-cis-vacc-11-enoyl-[acyl-carrier protein] | cytosol | 1.1.1.100 | - | -
rxn07994: 3-oxoacyl-[acyl-carrier-protein] reductase (n-C4:0) | NADPH + H+ + Acetoacetyl-ACP → NADP + (R)-3-Hydroxyacyl-[acyl-carrier protein] | cytosol | 1.1.1.100 | - | -
rxn08025: Arbutin 6-phosphate glucohydrolase | H2O + Arbutin-6P → D-glucose-6-phosphate + Quinol | cytosol | 3.2.1.86 | - | -